ABC transporters - Dialister hominis
KEGG pathway dho02010
Organism: Dialister hominis (Prokaryotes > Bacteria > other Bacillota > Dialister)
Projected from a reference pathway through KEGG orthologs, so not all of it need apply to this organism.
Class: Environmental Information Processing > Membrane transport

Interactions and regulation (reference wiring, genes placed by orthology)
  Key: -> activation, -| inhibition, => induced expression, =| repressed expression, --- binding, -+- dissociation, ..> indirect effect, -/- lost interaction, ... state change.
  Orthophosphate is linked to the complex of pstB3 + pstA + Dia5BBH33_04820 [pstC] + Dia5BBH33_04810 [pstS] (relation type not given)
  L-Glutamine is linked to the complex of glnQ_2 + Dia5BBH33_08270 [glnP]/Dia5BBH33_12910 [glnP] + Dia5BBH33_00010 [glnH]/Dia5BBH33_12920 [glnH]/Dia5BBH33_14550 [glnH] (relation type not given)
  Fe3+ is linked to the complex of potA + Dia5BBH33_20090 [afuB] + Dia5BBH33_08140 [afuA]/Dia5BBH33_20080 [afuA] (relation type not given)
  L-Cystine is linked to the complex of Dia5BBH33_04660 [tcyN]/Dia5BBH33_20920 [tcyN] + yxeN/Dia5BBH33_00200 [tcyM]/Dia5BBH33_04650 [tcyM] + Dia5BBH33_00210 [tcyL]/Dia5BBH33_04640 [tcyL]/Dia5BBH33_20910 [tcyL] + Dia5BBH33_00220 [tcyK] group (Dia5BBH33_00220 [tcyK], Dia5BBH33_00230 [tcyK], Dia5BBH33_04630 [tcyK], Dia5BBH33_04680 [tcyK]) (relation type not given)
  L-Arginine/L-Lysine/L-Histidine is linked to the complex of Dia5BBH33_11330 [artP] + Dia5BBH33_11310 [artQ]/Dia5BBH33_07490 [artQ] (relation type not given)
  Lipopolysaccharide is linked to the complex of Dia5BBH33_02670 [lptB] + ycf84 (relation type not given)
  L-Valine/L-Leucine/L-Isoleucine is linked to the complex of Dia5BBH33_13520 [livF] + livG + Dia5BBH33_13540 [livM] + Dia5BBH33_13550 [livH] + Dia5BBH33_11920 [livK] (relation type not given)
  D-Methionine is linked to the complex of abc + metI + Dia5BBH33_11390 [metQ]/Dia5BBH33_14410 [metQ]/Dia5BBH33_21790 [metQ] (relation type not given)
  Phospholipid is linked to the complex of Dia5BBH33_10330 [mlaF] + ycf63 + Dia5BBH33_10320 [mlaD]/Dia5BBH33_18670 [mlaD] (relation type not given)
  Zinc cation is linked to the complex of Dia5BBH33_16910 [znuC] + Dia5BBH33_16900 [znuB] + Dia5BBH33_16890 [znuA] (relation type not given)
  AI-2/D-Ribose/D-Xylose is linked to the complex of rbsA + rbsC + rbsB (relation type not given)
  Biotin is linked to Dia5BBH33_02080 [bioY]/Dia5BBH33_05360 [bioY]/Dia5BBH33_06560 [bioY] (relation type not given)
  Biotin is linked to the complex of ecfT/Dia5BBH33_12340 [ecfT] + ecfA_2/Dia5BBH33_12360 [ecfA1] + Dia5BBH33_02080 [bioY]/Dia5BBH33_05360 [bioY]/Dia5BBH33_06560 [bioY] + ecfA_1/Dia5BBH33_12350 [ecfA2] (relation type not given)

Genes
  Dia5BBH33_08140: ABC transporter substrate-binding protein [K02012]
  Dia5BBH33_20080: ABC transporter substrate-binding protein [K02012]
  Dia5BBH33_20090: iron(III) ABC transporter permease [K02011]
  potA (Dia5BBH33_20100): spermidine/putrescine import ATP-binding protein PotA [K02010; EC 7.2.2.7]
  Dia5BBH33_10320: hypothetical protein [K02067]
  Dia5BBH33_18670: hypothetical protein [K02067]
  ycf63 (Dia5BBH33_10340): ABC transporter permease [K02066]
  Dia5BBH33_10330: ABC transporter ATP-binding protein [K02065]
  rbsB (Dia5BBH33_06480): D-ribose ABC transporter substrate-binding protein [K10439]
  rbsC (Dia5BBH33_06470): ribose import permease protein RbsC [K10440]
  rbsA (Dia5BBH33_06460): ribose import ATP-binding protein RbsA [K10441; EC 7.5.2.7]
  rbsD (Dia5BBH33_06450): D-ribose pyranase [K06726; EC 5.4.99.62]
  Dia5BBH33_04810: phosphate ABC transporter substrate-binding protein [K02040]
  Dia5BBH33_04820: phosphate transport system permease protein [K02037]
  pstA (Dia5BBH33_04830): phosphate transport system permease protein PstA [K02038]
  pstB3 (Dia5BBH33_04840): phosphate import ATP-binding protein PstB 3 [K02036; EC 7.3.2.1]
  Dia5BBH33_00010: basic amino acid ABC transporter substrate-binding protein [K10036]
  Dia5BBH33_12920: basic amino acid ABC transporter substrate-binding protein [K10036]
  Dia5BBH33_14550: glutamine ABC transporter substrate-binding protein GlnH [K10036]
  Dia5BBH33_08270: glutamine ABC transporter permease [K10037]
  Dia5BBH33_12910: amino acid ABC transporter permease [K10037]
  glnQ_2 (Dia5BBH33_08280): peptide ABC transporter ATP-binding protein [K10038; EC 7.4.2.1]
  Dia5BBH33_00220: amino acid ABC transporter substrate-binding protein [K16957]
  Dia5BBH33_00230: amino acid ABC transporter substrate-binding protein [K16957]
  Dia5BBH33_04630: amino acid ABC transporter substrate-binding protein [K16957]
  Dia5BBH33_04680: amino acid ABC transporter substrate-binding protein [K16957]
  Dia5BBH33_00210: hypothetical protein [K16958]
  Dia5BBH33_04640: amino acid ABC transporter permease [K16958]
  Dia5BBH33_20910: amino acid ABC transporter permease [K16958]
  Dia5BBH33_00200: cysteine ABC transporter permease [K16959]
  Dia5BBH33_04650: amino acid ABC transporter permease [K16959]
  yxeN (Dia5BBH33_20900): putative amino-acid permease protein YxeN [K16959]
  Dia5BBH33_04660: phosphate ABC transporter ATP-binding protein [K16960; EC 7.4.2.1]
  Dia5BBH33_20920: phosphate ABC transporter ATP-binding protein [K16960; EC 7.4.2.1]
  Dia5BBH33_11310: hypothetical protein [K17077]
  Dia5BBH33_11330: amino acid ABC transporter [K23059]
  Dia5BBH33_07490: amino acid ABC transporter permease [K17077]
  Dia5BBH33_11920: branched-chain amino acid ABC transporter substrate-binding protein [K01999]
  Dia5BBH33_13550: branched-chain amino acid ABC transporter permease [K01997]
  Dia5BBH33_13540: ABC transporter [K01998]
  livG (Dia5BBH33_13530): ABC transporter ATP-binding protein [K01995]
  Dia5BBH33_13520: ABC transporter ATP-binding protein [K01996]
  Dia5BBH33_11390: lipoprotein [K02073]
  Dia5BBH33_14410: ABC transporter substrate-binding protein [K02073]
  Dia5BBH33_21790: lipoprotein [K02073]
  metI (Dia5BBH33_11380): methionine ABC transporter permease [K02072]
  abc (Dia5BBH33_11370): methionine import ATP-binding protein MetN [K02071]
  Dia5BBH33_16890: ABC transporter substrate-binding protein [K09815]
  Dia5BBH33_16900: metal ABC transporter permease [K09816]
  Dia5BBH33_16910: metal ABC transporter ATP-binding protein [K09817; EC 7.2.2.20]
  Dia5BBH33_02080: biotin transporter BioY [K03523]
  Dia5BBH33_05360: hypothetical protein [K03523]
  Dia5BBH33_06560: biotin biosynthesis protein BioY [K03523]
  Dia5BBH33_12340: hypothetical protein [K16785]
  ecfT (Dia5BBH33_14250): energy-coupling factor transporter transmembrane protein EcfT [K16785]
  Dia5BBH33_12360: hypothetical protein [K16786; EC 7.-.-.-]
  ecfA_2 (Dia5BBH33_14270): energy-coupling factor transporter ATP-binding protein EcfA [K16786; EC 7.-.-.-]
  Dia5BBH33_12350: ABC transporter ATP-binding protein [K16787; EC 7.-.-.-]
  ecfA_1 (Dia5BBH33_14260): energy-coupling factor transporter ATP-binding protein EcfA [K16787; EC 7.-.-.-]
  ycf84 (Dia5BBH33_02680): hypothetical protein [K11720]
  Dia5BBH33_02670: ABC transporter ATP-binding protein [K06861; EC 7.5.2.5]
  Dia5BBH33_08380: cell division protein FtsX [K09811]
  ftsE (Dia5BBH33_08370): cell division ATP-binding protein FtsE [K09812]
  Dia5BBH33_02570: ABC transporter ATP-binding protein [K11085; EC 7.5.2.6]
  Dia5BBH33_16800: ABC transporter ATP-binding protein [K18889]
  Dia5BBH33_16810: long-chain-fatty-acid--CoA ligase [K18890]
